Pathway: Aminobenzoate degradation - Streptomyces albidoflavus
KEGG pathway salb00627
Organism: Streptomyces albidoflavus (Prokaryotes > Bacteria > Actinomycetota > Streptomyces)
Projected from a reference pathway through KEGG orthologs, so not all of it need apply to this organism.
Class: Metabolism > Xenobiotics biodegradation and metabolism

## Reactions
- Benzoyl phosphate => Benzoate. Benzoyl phosphate + H2O <=> Benzoate + Orthophosphate (R01421, EC 3.6.1.7). Catalysed by acylphosphatase: XNR_1231.
- Phenol => 4-Hydroxybenzoate. 4-Hydroxybenzoate <=> Phenol + CO2 (R01238, EC 4.1.1.61). Catalysed by flavin prenyltransferase: XNR_3566.
- Crotonoyl-CoA => (S)-3-Hydroxybutanoyl-CoA. (S)-3-Hydroxybutanoyl-CoA <=> Crotonoyl-CoA + H2O (R03026, EC 4.2.1.17). Catalysed by enoyl-CoA hydratase: XNR_0150, XNR_1381.
- Benzonitrile => Benzoate. Benzonitrile + 2 H2O <=> Benzoate + Ammonia (R05591, EC 3.5.5.1). Catalysed by nitrilase: XNR_1372.
- Benzamide => Benzoate. Benzamide + H2O <=> Benzoate + Ammonia (R05590, EC 3.5.1.4). Catalysed by amidase: XNR_2023, XNR_0864, XNR_5487.
- 2-Pyrone-4,6-dicarboxylate => (1E)-4-Oxobut-1-ene-1,2,4-tricarboxylate. 2-Pyrone-4,6-dicarboxylate + H2O <=> (1E)-4-Oxobut-1-ene-1,2,4-tricarboxylate (R04277, EC 3.1.1.57). Catalysed by 2-pyrone-4,6-dicarboxylate lactonase: XNR_3393.
